Propanoyl-CoA degradation in Aliidongia dinghuensis

Class: Metabolic intermediate metabolism. Proteins placed by automatic annotation (unreviewed entries).

Sub-pathway: succinyl-CoA from propanoyl-CoA
Step 1 of 3: propionyl-CoA carboxylase (EC 6.4.1.3). Genes: pccA (GCM10011611_39370, A0A8J2YXP2)
  propanoyl-CoA + hydrogencarbonate + ATP = (S)-methylmalonyl-CoA + ADP + phosphate + H(+) [RHEA:23720]
